Acetyl-CoA biosynthesis in Rhodotorula diobovata

Class: Metabolic intermediate biosynthesis. Proteins placed by automatic annotation (unreviewed entries).

Sub-pathway: acetyl-CoA from acetate
Step 1 of 2: acetate kinase (EC 2.7.2.1). Genes: DMC30DRAFT_396682 (A0A5C5FVE3)
  acetate + ATP = acetyl phosphate + ADP [RHEA:11352]
